Gluconeogenesis in Kribbella shirazensis

Class: Carbohydrate biosynthesis. Proteins placed by automatic annotation (unreviewed entries).

Member: phosphoenolpyruvate carboxykinase (GTP) (EC 4.1.1.32). Genes: pckG (BJY22_000908, A0A7X5ZYK3)
  oxaloacetate + GTP = phosphoenolpyruvate + GDP + CO2 [RHEA:10388]
Member: fructose-bisphosphatase (EC 3.1.3.11). Genes: BJY22_002807 (A0A7X5V9G9)
  beta-D-fructose 1,6-bisphosphate + H2O = beta-D-fructose 6-phosphate + phosphate [RHEA:11064]
Member: pyruvate, water dikinase (EC 2.7.9.2). Genes: BJY22_004899 (A0A7X5VER2)
  pyruvate + ATP + H2O = phosphoenolpyruvate + AMP + phosphate + 2 H(+) [RHEA:11364]
Member: triose-phosphate isomerase (EC 5.3.1.1). Genes: tpiA (BJY22_005133, A0A7X5VEP1)
  D-glyceraldehyde 3-phosphate = dihydroxyacetone phosphate [RHEA:18585]
